Organism: Lactuca sativa
Source: MapMan bin assignment (PLAZA 5.0)

Genes assigned to this bin (2):
- Lsat_1_v5_gn_4_74920
- Lsat_1_v5_gn_1_26640

MapMan bin: RNA processing > messenger ribonucleoparticle (mRNP) export > TREX-2 mRNP trafficking complex > component DSS1/Sem1
Identifier: 16.10.2.4
Parent bin: RNA processing > messenger ribonucleoparticle (mRNP) export > TREX-2 mRNP trafficking complex
